Organism: Caldicellulosiruptor obsidiansis OB47. Proteins placed by automatic annotation (unreviewed entries).

Sub-pathway: L-cysteine from L-serine
Step 1 of 2: serine O-acetyltransferase (EC 2.3.1.30). Genes: COB47_2027 (D9TGG9)
  L-serine + acetyl-CoA = O-acetyl-L-serine + CoA [RHEA:24560]
Step 2 of 2: cysteine synthase (EC 2.5.1.47). Genes: COB47_0967 (D9TJT9)
  O-acetyl-L-serine + hydrogen sulfide = L-cysteine + acetate [RHEA:14829]

Pathway: L-cysteine biosynthesis (amino-acid biosynthesis) in Caldicellulosiruptor obsidiansis OB47.
